A KEGG organism pathway
Organism: Pseudomonas viciae (Prokaryotes > Bacteria > other Gammaproteobacteria > Pseudomonas)
The steps and any description are KEGG's general ones. This genome's genes are matched to them by orthology.

[Reaction sequence 1]
(1) Oxaloacetate => Phosphoenolpyruvate. ATP + Oxaloacetate <=> ADP + Phosphoenolpyruvate + CO2 (R00341, EC 4.1.1.49). Catalysed by phosphoenolpyruvate carboxykinase (ATP): EPZ47_01320.
(2) Phosphoenolpyruvate <=> 2-Phospho-D-glycerate. 2-Phospho-D-glycerate <=> Phosphoenolpyruvate + H2O (R00658, EC 4.2.1.11). Catalysed by enolase 1/2/3: EPZ47_05860.
(3) 2-Phospho-D-glycerate <=> 3-Phospho-D-glycerate (R01518, EC 5.4.2.12). Catalysed by 2,3-bisphosphoglycerate-independent phosphoglycerate mutase: EPZ47_01630.
(4) 3-Phospho-D-glycerate <=> 3-Phospho-D-glyceroyl phosphate. ATP + 3-Phospho-D-glycerate <=> ADP + 3-Phospho-D-glyceroyl phosphate (R01512, EC 2.7.2.3). Catalysed by phosphoglycerate kinase: EPZ47_27760.
(5) 3-Phospho-D-glyceroyl phosphate <=> D-Glyceraldehyde 3-phosphate. D-Glyceraldehyde 3-phosphate + Orthophosphate + NAD+ <=> 3-Phospho-D-glyceroyl phosphate + NADH + H+ (R01061, EC 1.2.1.12). Catalysed by glyceraldehyde 3-phosphate dehydrogenase (phosphorylating): gap (EPZ47_06595), EPZ47_09550.
(6) D-Glyceraldehyde 3-phosphate <=> Glycerone phosphate (R01015, EC 5.3.1.1). Catalysed by triosephosphate isomerase (TIM): EPZ47_04080.
(7) Glycerone phosphate + D-Glyceraldehyde 3-phosphate <=> D-Fructose 1,6-bisphosphate. D-Fructose 1,6-bisphosphate <=> Glycerone phosphate + D-Glyceraldehyde 3-phosphate (R01068, EC 4.1.2.13). Catalysed by fructose-bisphosphate aldolase, class II: fba (EPZ47_27740).
(8) D-Fructose 1,6-bisphosphate => D-Fructose 6-phosphate. D-Fructose 1,6-bisphosphate + H2O <=> D-Fructose 6-phosphate + Orthophosphate (R00762, EC 3.1.3.11). Catalysed by fructose-1,6-bisphosphatase I: EPZ47_01730.

[Reaction sequence 2]
(1) Pyruvate + Thiamin diphosphate => 2-(alpha-Hydroxyethyl)thiamine diphosphate. Pyruvate + Thiamin diphosphate <=> 2-(alpha-Hydroxyethyl)thiamine diphosphate + CO2 (R00014, EC 1.2.4.1). Catalysed by pyruvate dehydrogenase E1 component: aceE (EPZ47_02400).
(2) 2-(alpha-Hydroxyethyl)thiamine diphosphate + Enzyme N6-(lipoyl)lysine <=> [Dihydrolipoyllysine-residue acetyltransferase] S-acetyldihydrolipoyllysine + Thiamin diphosphate (R03270, EC 1.2.4.1). Catalysed by pyruvate dehydrogenase E1 component: aceE.
(3) [Dihydrolipoyllysine-residue acetyltransferase] S-acetyldihydrolipoyllysine <=> Acetyl-CoA + Enzyme N6-(dihydrolipoyl)lysine. Acetyl-CoA + Enzyme N6-(dihydrolipoyl)lysine <=> CoA + [Dihydrolipoyllysine-residue acetyltransferase] S-acetyldihydrolipoyllysine (R02569, EC 2.3.1.12). Catalysed by pyruvate dehydrogenase E2 component (dihydrolipoyllysine-residue acetyltransferase): EPZ47_13930, aceF (EPZ47_02395).
* Alternative to steps 1-3: Pyruvate => Acetyl-CoA. Pyruvate + CoA + NAD+ <=> Acetyl-CoA + CO2 + NADH + H+ (R00209, EC 1.2.1.104). Catalysed by pyruvate dehydrogenase E1 component: aceE; dihydrolipoyl dehydrogenase: lpdA (EPZ47_12080), lpdA (EPZ47_20970), lpdA (EPZ47_29735); pyruvate dehydrogenase E2 component (dihydrolipoyllysine-residue acetyltransferase): EPZ47_13930, aceF.
(4) Enzyme N6-(dihydrolipoyl)lysine <=> Enzyme N6-(lipoyl)lysine. Enzyme N6-(dihydrolipoyl)lysine + NAD+ <=> Enzyme N6-(lipoyl)lysine + NADH + H+ (R07618, EC 1.8.1.4). Catalysed by dihydrolipoyl dehydrogenase: lpdA.

[Reaction sequence 3 (genes listed for only part of it)]
(1) alpha-D-Glucose => alpha-D-Glucose 6-phosphate. ATP + alpha-D-Glucose <=> ADP + alpha-D-Glucose 6-phosphate (R01786, EC 2.7.1.2). Catalysed by glucokinase: EPZ47_06605.
(2) alpha-D-Glucose 6-phosphate <=> D-Fructose 6-phosphate (R13199, EC 5.3.1.9). Catalysed by glucose-6-phosphate isomerase: EPZ47_25255.
(3) D-Fructose 6-phosphate => D-Fructose 1,6-bisphosphate. Reaction R00756 or R05805. No gene is listed for this step.
(4) D-Fructose 1,6-bisphosphate <=> Glycerone phosphate + D-Glyceraldehyde 3-phosphate. Reaction R01068 (fba), as in step 7 of reaction sequence 1.
(5) Glycerone phosphate <=> D-Glyceraldehyde 3-phosphate. Reaction R01015 (EPZ47_04080), as in step 6 of reaction sequence 1.
(6) D-Glyceraldehyde 3-phosphate <=> 3-Phospho-D-glyceroyl phosphate. Reaction R01061 (gap, EPZ47_09550), as in step 5 of reaction sequence 1.
(7) 3-Phospho-D-glyceroyl phosphate <=> 3-Phospho-D-glycerate. Reaction R01512 (EPZ47_27760), as in step 4 of reaction sequence 1.
(8) 3-Phospho-D-glycerate <=> 2-Phospho-D-glycerate. Reaction R01518 (EPZ47_01630), as in step 3 of reaction sequence 1.
(9) 2-Phospho-D-glycerate <=> Phosphoenolpyruvate. Reaction R00658 (EPZ47_05860), as in step 2 of reaction sequence 1.
(10) Phosphoenolpyruvate => Pyruvate. ATP + Pyruvate <=> ADP + Phosphoenolpyruvate (R00200, EC 2.7.1.40). Catalysed by pyruvate kinase: pyk (EPZ47_23700).

[Further reactions]
* alpha-D-Glucose <=> beta-D-Glucose (R01602, EC 5.1.3.3). Catalysed by aldose 1-epimerase: EPZ47_10255, EPZ47_12105.
* beta-D-Glucose => beta-D-Glucose 6-phosphate. ATP + beta-D-Glucose <=> ADP + beta-D-Glucose 6-phosphate (R01600, EC 2.7.1.2). Catalysed by glucokinase: EPZ47_06605.
* alpha-D-Glucose 6-phosphate <=> beta-D-Glucose 6-phosphate (R02739, EC 5.1.3.15, 5.3.1.9). Catalysed by glucose-6-phosphate 1-epimerase: EPZ47_29465; glucose-6-phosphate isomerase: EPZ47_25255.
* alpha-D-Glucose 6-phosphate <=> beta-D-Fructose 6-phosphate (R02740, EC 5.3.1.9). Catalysed by glucose-6-phosphate isomerase: EPZ47_25255.
* D-Glyceraldehyde 3-phosphate => 3-Phospho-D-glycerate. D-Glyceraldehyde 3-phosphate + NADP+ + H2O <=> 3-Phospho-D-glycerate + NADPH + H+ (R01058, EC 1.2.1.9). Catalysed by glyceraldehyde-3-phosphate dehydrogenase (NADP+): EPZ47_15740.
* Pyruvate <=> Phosphoenolpyruvate. ATP + Pyruvate + H2O <=> AMP + Phosphoenolpyruvate + Orthophosphate (R00199, EC 2.7.9.2). Catalysed by pyruvate, water dikinase: EPZ47_09105.
* Acetate => Acetyl-CoA. ATP + Acetate + CoA <=> AMP + Diphosphate + Acetyl-CoA (R00235, EC 6.2.1.1). Catalysed by acetyl-CoA synthetase: EPZ47_14475, acs (EPZ47_22895), acs (EPZ47_25265).
* Acetaldehyde <=> Acetate. Acetaldehyde + NAD+ + H2O <=> Acetate + NADH + H+ (R00710, EC 1.2.1.3). Catalysed by aldehyde dehydrogenase (NAD+): EPZ47_11505, EPZ47_17895, EPZ47_18565.
* Acetaldehyde <=> Acetate. Acetaldehyde + NADP+ + H2O <=> Acetate + NADPH + H+ (R00711, EC 1.2.1.-). Catalysed by aldehyde dehydrogenase: EPZ47_14175, EPZ47_26200.
* Ethanol <=> Acetaldehyde. Ethanol + NADP+ <=> Acetaldehyde + NADPH + H+ (R00746, EC 1.1.1.2). Catalysed by alcohol dehydrogenase (NADP+): EPZ47_20355.
* Ethanol <=> Acetaldehyde. Ethanol + NAD+ <=> Acetaldehyde + NADH + H+ (R00754, EC 1.1.1.1). Catalysed by alcohol dehydrogenase: EPZ47_18655; S-(hydroxymethyl)glutathione dehydrogenase / alcohol dehydrogenase: EPZ47_05880, EPZ47_18465; alcohol dehydrogenase, propanol-preferring: EPZ47_16885; alcohol dehydrogenase: EPZ47_07080.
* D-Glucose 1-phosphate <=> alpha-D-Glucose 6-phosphate (R00959, EC 5.4.2.2). Catalysed by phosphoglucomutase: EPZ47_15220; phosphomannomutase / phosphoglucomutase: EPZ47_28980.
* Ethanol <=> Acetaldehyde. Ethanol + 2 Ferricytochrome c <=> 2 Ferrocytochrome c + Acetaldehyde + 2 H+ (R05198, EC 1.1.2.8). Catalysed by alcohol dehydrogenase (cytochrome c): EPZ47_14140, EPZ47_14170.

[Compounds on the reference map, across all species]
Pyruvate; Acetyl-CoA; D-Glucose; Acetate; Oxaloacetate; Thiamin diphosphate; Phosphoenolpyruvate; Acetaldehyde; D-Fructose 6-phosphate; D-Glucose 1-phosphate; Glycerone phosphate; D-Glyceraldehyde 3-phosphate; (S)-Lactate; 3-Phospho-D-glycerate; beta-D-Glucose; 3-Phospho-D-glyceroyl phosphate; alpha-D-Glucose; D-Fructose 1,6-bisphosphate; Ethanol; 2-Phospho-D-glycerate; alpha-D-Glucose 6-phosphate; 2,3-Bisphospho-D-glycerate; beta-D-Glucose 6-phosphate; Salicin; 2-(alpha-Hydroxyethyl)thiamine diphosphate; Arbutin; Arbutin 6-phosphate; Salicin 6-phosphate; Enzyme N6-(lipoyl)lysine; Enzyme N6-(dihydrolipoyl)lysine; [Dihydrolipoyllysine-residue acetyltransferase] S-acetyldihydrolipoyllysine

This pathway is Glycolysis / Gluconeogenesis - Pseudomonas viciae.
KEGG pathway pvk00010
Class: Metabolism > Carbohydrate metabolism

Glycolysis is the process of converting glucose into pyruvate and generating small amounts of ATP (energy) and NADH (reducing power). It is a central pathway that produces important precursor metabolites: six-carbon compounds of glucose-6P and fructose-6P and three-carbon compounds of glycerone-P, glyceraldehyde-3P, glycerate-3P, phosphoenolpyruvate, and pyruvate. Acetyl-CoA, another important precursor metabolite, is produced by oxidative decarboxylation of pyruvate. When the enzyme genes of this pathway are examined in completely sequenced genomes, the reaction steps of three-carbon compounds from glycerone-P to pyruvate form a conserved core module, which is found in almost all organisms and which sometimes contains operon structures in bacterial genomes. Gluconeogenesis is a synthesis pathway of glucose from noncarbohydrate precursors. It is essentially a reversal of glycolysis with minor variations of alternative paths.

[Modules complete in this genome]
* Glycolysis, core module involving three-carbon compounds (M00002)
* Gluconeogenesis, oxaloacetate => fructose-6P (M00003)
* Pyruvate oxidation, pyruvate => acetyl-CoA (M00307)

[Related pathways]
* Citrate cycle (TCA cycle); Pentose phosphate pathway; Starch and sucrose metabolism; Pyruvate metabolism; Propanoate metabolism; Carbon fixation by Calvin cycle
